# Phytohormone action > brassinosteroid

Organism: Dioscorea dumetorum
Source: MapMan bin assignment (PLAZA 5.0)

Phytohormone action > brassinosteroid > biosynthesis (8):
DDU144G0018 DDU411G0017 DDU521G0303 DDU616G0014 DDU743G0013 DDU743G0164 DDU801G0206 DDU886G0017

Phytohormone action > brassinosteroid > perception and signal transduction (43):
DDU274G0274, DDU009G0041, DDU049G0298, DDU258G0025, DDU273G0239, DDU689G0362, DDU209G0005, DDU459G0008, DDU613G0545, DDU521G0140, DDU256G0574, DDU049G0238, DDU521G0338, DDU314G0169, DDU002G0454, DDU516G0009, DDU272G0019, DDU384G0008, DDU661G0023, DDU274G0505, DDU002G0278, DDU613G0565, DDU519G0004, DDU453G0006, DDU049G0125,
DDU743G0252, DDU314G0414, DDU453G0037, DDU033G0026, DDU655G0023, DDU613G0386, DDU316G0033, DDU207G0008, DDU693G0145, DDU006G0010, DDU775G0030, DDU689G0477, DDU803G0004, DDU509G0201, DDU002G0421, DDU689G0105, DDU801G0336, DDU550G0036

Phytohormone action > brassinosteroid > conjugation and degradation (6):
DDU127G0014 DDU314G0433 DDU506G0129 DDU521G0203 DDU556G0420 DDU587G0006

Identifier: 11.3
Parent bin: Phytohormone action
Child terms with annotated genes: Phytohormone action > brassinosteroid > biosynthesis (8); Phytohormone action > brassinosteroid > perception and signal transduction (43); Phytohormone action > brassinosteroid > conjugation and degradation (6)
